Formation and hydrolysis of cholesterol esters in Oreochromis niloticus (part 2 of 2)
Subsystem of 8128 (GEMsforTrophicLevels), a genome-scale metabolic model of Oreochromis niloticus. It holds 179 reactions and 7 genes.

83. Steryl-Ester Acylhydrolase, EC 3.1.1.13
   cholesterol-ester-13-octade + H2O → (13Z)-octadecenoic acid + cholesterol + H+  (endoplasmic reticulum)
   Genes: lipf or LOC109199077 or LOC109199076 or ENSONIG00000039449 or cel.2

84. Acyl Coenzyme A:Cholesterol O-Acyltransferase, EC 2.3.1.26
   cholesterol + cis-vaccenoyl-CoA → cholesterol-ester-cis-vac + CoA  (endoplasmic reticulum)
   Genes: soat1 or soat2

85. Steryl-Ester Acylhydrolase, EC 3.1.1.13
   cholesterol-ester-cis-vac + H2O → cholesterol + cis-vaccenic acid + H+  (endoplasmic reticulum)
   Genes: lipf or LOC109199077 or LOC109199076 or ENSONIG00000039449 or cel.2

86. HMR_3641, EC 2.3.1.26
   cholesterol + oleoyl-CoA → cholesterol-ester-ol + CoA  (endoplasmic reticulum)
   Genes: soat1 or soat2
   Evidence: PMID 2760547, 7822296, 9242919

87. HMR_3700, EC 3.1.1.13
   cholesterol-ester-ol + H2O → cholesterol + H+ + oleate  (endoplasmic reticulum)
   Genes: lipf or LOC109199077 or LOC109199076 or ENSONIG00000039449 or cel.2
   Evidence: PMID 11230747, 8112342

88. Acyl Coenzyme A:Cholesterol O-Acyltransferase, EC 2.3.1.26
   (9E)-octadecenoyl-CoA + cholesterol → cholesterol-ester-9-octa + CoA  (endoplasmic reticulum)
   Genes: soat1 or soat2

89. Steryl-Ester Acylhydrolase, EC 3.1.1.13
   cholesterol-ester-9-octa + H2O → cholesterol + elaidate + H+  (endoplasmic reticulum)
   Genes: lipf or LOC109199077 or LOC109199076 or ENSONIG00000039449 or cel.2

90. HMR_3643, EC 2.3.1.26
   (7Z)-octadecenoyl-CoA + cholesterol → cholesterol-ester-7-octade + CoA  (endoplasmic reticulum)
   Genes: soat1 or soat2

91. HMR_3702, EC 3.1.1.13
   cholesterol-ester-7-octade + H2O → (7Z)-octadecenoic acid + cholesterol + H+  (endoplasmic reticulum)
   Genes: lipf or LOC109199077 or LOC109199076 or ENSONIG00000039449 or cel.2

92. Acyl Coenzyme A:Cholesterol O-Acyltransferase, EC 2.3.1.26
   (6Z,9Z)-octadecadienoyl-CoA + cholesterol → cholesterol-ester-6,9-octa + CoA  (endoplasmic reticulum)
   Genes: soat1 or soat2

93. Steryl-Ester Acylhydrolase, EC 3.1.1.13
   cholesterol-ester-6,9-octa + H2O → (6Z,9Z)-octadecadienoic acid + cholesterol + H+  (endoplasmic reticulum)
   Genes: lipf or LOC109199077 or LOC109199076 or ENSONIG00000039449 or cel.2

94. Acyl Coenzyme A:Cholesterol O-Acyltransferase, EC 2.3.1.26
   cholesterol + nonadecanoyl-CoA → cholesterol-ester-nanode + CoA  (endoplasmic reticulum)
   Genes: soat1 or soat2

95. Steryl-Ester Acylhydrolase, EC 3.1.1.13
   cholesterol-ester-nanode + H2O → cholesterol + H+ + nonadecylic acid  (endoplasmic reticulum)
   Genes: lipf or LOC109199077 or LOC109199076 or ENSONIG00000039449 or cel.2

96. Acyl Coenzyme A:Cholesterol O-Acyltransferase, EC 2.3.1.26
   cholesterol + eicosanoyl-CoA → cholesterol-ester-eico + CoA  (endoplasmic reticulum)
   Genes: soat1 or soat2

97. Steryl-Ester Acylhydrolase, EC 3.1.1.13
   cholesterol-ester-eico + H2O → cholesterol + eicosanoate + H+  (endoplasmic reticulum)
   Genes: lipf or LOC109199077 or LOC109199076 or ENSONIG00000039449 or cel.2

98. Acyl Coenzyme A:Cholesterol O-Acyltransferase, EC 2.3.1.26
   (13Z)-eicosenoyl-CoA + cholesterol → cholesterol-ester-13-eicose + CoA  (endoplasmic reticulum)
   Genes: soat1 or soat2

99. Steryl-Ester Acylhydrolase, EC 3.1.1.13
   cholesterol-ester-13-eicose + H2O → (13Z)-eicosenoic acid + cholesterol + H+  (endoplasmic reticulum)
   Genes: lipf or LOC109199077 or LOC109199076 or ENSONIG00000039449 or cel.2

100. Acyl Coenzyme A:Cholesterol O-Acyltransferase, EC 2.3.1.26
   (11Z)-eicosenoyl-CoA + cholesterol → cholesterol-ester-11-eico + CoA  (endoplasmic reticulum)
   Genes: soat1 or soat2

101. Steryl-Ester Acylhydrolase, EC 3.1.1.13
   cholesterol-ester-11-eico + H2O → cholesterol + cis-gondoic acid + H+  (endoplasmic reticulum)
   Genes: lipf or LOC109199077 or LOC109199076 or ENSONIG00000039449 or cel.2

102. Acyl Coenzyme A:Cholesterol O-Acyltransferase, EC 2.3.1.26
   9-eicosenoyl-CoA + cholesterol → cholesterol-ester-9-eicose + CoA  (endoplasmic reticulum)
   Genes: soat1 or soat2

103. Steryl-Ester Acylhydrolase, EC 3.1.1.13
   cholesterol-ester-9-eicose + H2O → 9-eicosenoic acid + cholesterol + H+  (endoplasmic reticulum)
   Genes: lipf or LOC109199077 or LOC109199076 or ENSONIG00000039449 or cel.2

104. Acyl Coenzyme A:Cholesterol O-Acyltransferase, EC 2.3.1.26
   (8Z,11Z)-eicosadienoyl-CoA + cholesterol → cholesterol-ester-8,11-eico + CoA  (endoplasmic reticulum)
   Genes: soat1 or soat2

105. Steryl-Ester Acylhydrolase, EC 3.1.1.13
   cholesterol-ester-8,11-eico + H2O → 8,11-eicosadienoic acid + cholesterol + H+  (endoplasmic reticulum)
   Genes: lipf or LOC109199077 or LOC109199076 or ENSONIG00000039449 or cel.2

106. Acyl Coenzyme A:Cholesterol O-Acyltransferase, EC 2.3.1.26
   (5Z,8Z,11Z)-eicosatrienoyl-CoA + cholesterol → cholesterol-ester-5,8,11-eico + CoA  (endoplasmic reticulum)
   Genes: soat1 or soat2

107. Steryl-Ester Acylhydrolase, EC 3.1.1.13
   cholesterol-ester-5,8,11-eico + H2O → cholesterol + H+ + mead acid  (endoplasmic reticulum)
   Genes: lipf or LOC109199077 or LOC109199076 or ENSONIG00000039449 or cel.2

108. Acyl Coenzyme A:Cholesterol O-Acyltransferase, EC 2.3.1.26
   cholesterol + heneicosanoyl-CoA → cholesterol-ester-heneico + CoA  (endoplasmic reticulum)
   Genes: soat1 or soat2

109. Steryl-Ester Acylhydrolase, EC 3.1.1.13
   cholesterol-ester-heneico + H2O → cholesterol + H+ + henicosanoic acid  (endoplasmic reticulum)
   Genes: lipf or LOC109199077 or LOC109199076 or ENSONIG00000039449 or cel.2

110. Acyl Coenzyme A:Cholesterol O-Acyltransferase, EC 2.3.1.26
   cholesterol + docosanoyl-CoA → cholesterol-ester-docosa + CoA  (endoplasmic reticulum)
   Genes: soat1 or soat2

111. Steryl-Ester Acylhydrolase, EC 3.1.1.13
   cholesterol-ester-docosa + H2O → behenic acid + cholesterol + H+  (endoplasmic reticulum)
   Genes: lipf or LOC109199077 or LOC109199076 or ENSONIG00000039449 or cel.2

112. Acyl Coenzyme A:Cholesterol O-Acyltransferase, EC 2.3.1.26
   (13Z)-docosenoyl-CoA + cholesterol → cholesterol-ester-13-docose + CoA  (endoplasmic reticulum)
   Genes: soat1 or soat2

113. Steryl-Ester Acylhydrolase, EC 3.1.1.13
   cholesterol-ester-13-docose + H2O → cholesterol + cis-erucic acid + H+  (endoplasmic reticulum)
   Genes: lipf or LOC109199077 or LOC109199076 or ENSONIG00000039449 or cel.2

114. Acyl Coenzyme A:Cholesterol O-Acyltransferase, EC 2.3.1.26
   (11Z)-docosenoyl-CoA + cholesterol → cholesterol-ester-11-docose + CoA  (endoplasmic reticulum)
   Genes: soat1 or soat2

115. Steryl-Ester Acylhydrolase, EC 3.1.1.13
   cholesterol-ester-11-docose + H2O → cholesterol + cis-cetoleic acid + H+  (endoplasmic reticulum)
   Genes: lipf or LOC109199077 or LOC109199076 or ENSONIG00000039449 or cel.2

116. Acyl Coenzyme A:Cholesterol O-Acyltransferase, EC 2.3.1.26
   cholesterol + tricosanoyl-CoA → cholesterol-ester-trico + CoA  (endoplasmic reticulum)
   Genes: soat1 or soat2

117. Steryl-Ester Acylhydrolase, EC 3.1.1.13
   cholesterol-ester-trico + H2O → cholesterol + H+ + tricosanoic acid  (endoplasmic reticulum)
   Genes: lipf or LOC109199077 or LOC109199076 or ENSONIG00000039449 or cel.2

118. Acyl Coenzyme A:Cholesterol O-Acyltransferase, EC 2.3.1.26
   cholesterol + tetracosanoyl-CoA → cholesterol-ester-tetraco + CoA  (endoplasmic reticulum)
   Genes: soat1 or soat2

119. Steryl-Ester Acylhydrolase, EC 3.1.1.13
   cholesterol-ester-tetraco + H2O → cholesterol + H+ + lignocerate  (endoplasmic reticulum)
   Genes: lipf or LOC109199077 or LOC109199076 or ENSONIG00000039449 or cel.2

120. Acyl Coenzyme A:Cholesterol O-Acyltransferase, EC 2.3.1.26
   (15Z)-tetracosenoyl-CoA + cholesterol → cholesterol-ester-15-tetra + CoA  (endoplasmic reticulum)
   Genes: soat1 or soat2

121. Steryl-Ester Acylhydrolase, EC 3.1.1.13
   cholesterol-ester-15-tetra + H2O → cholesterol + H+ + nervonic acid  (endoplasmic reticulum)
   Genes: lipf or LOC109199077 or LOC109199076 or ENSONIG00000039449 or cel.2

122. Acyl Coenzyme A:Cholesterol O-Acyltransferase, EC 2.3.1.26
   cholesterol + hexacosanoyl-CoA → cholesterol-ester-hexacosa + CoA  (endoplasmic reticulum)
   Genes: soat1 or soat2

123. Steryl-Ester Acylhydrolase, EC 3.1.1.13
   cholesterol-ester-hexacosa + H2O → cerotic acid + cholesterol + H+  (endoplasmic reticulum)
   Genes: lipf or LOC109199077 or LOC109199076 or ENSONIG00000039449 or cel.2

124. Acyl Coenzyme A:Cholesterol O-Acyltransferase, EC 2.3.1.26
   cholesterol + hexacosenoyl-CoA → cholesterol-ester-hexecose + CoA  (endoplasmic reticulum)
   Genes: soat1 or soat2

125. Steryl-Ester Acylhydrolase, EC 3.1.1.13
   cholesterol-ester-hexecose + H2O → cholesterol + H+ + ximenic acid  (endoplasmic reticulum)
   Genes: lipf or LOC109199077 or LOC109199076 or ENSONIG00000039449 or cel.2

126. HMR_3661, EC 2.3.1.26
   cholesterol + linolenoyl-CoA → cholesterol-ester-linolen + CoA  (endoplasmic reticulum)
   Genes: soat1 or soat2
   Evidence: PMID 2760547, 7822296, 9242919

127. HMR_3720, EC 3.1.1.13
   cholesterol-ester-linolen + H2O → cholesterol + H+ + linolenate  (endoplasmic reticulum)
   Genes: lipf or LOC109199077 or LOC109199076 or ENSONIG00000039449 or cel.2
   Evidence: PMID 11230747, 8112342

128. Acyl Coenzyme A:Cholesterol O-Acyltransferase, EC 2.3.1.26
   (6Z,9Z,12Z,15Z)-octadecatetraenoyl-CoA + cholesterol → cholesterol-ester-6,9,12,15-octa + CoA  (endoplasmic reticulum)
   Genes: soat1 or soat2

129. Steryl-Ester Acylhydrolase, EC 3.1.1.13
   cholesterol-ester-6,9,12,15-octa + H2O → cholesterol + H+ + stearidonic acid  (endoplasmic reticulum)
   Genes: lipf or LOC109199077 or LOC109199076 or ENSONIG00000039449 or cel.2

130. Acyl Coenzyme A:Cholesterol O-Acyltransferase, EC 2.3.1.26
   (8Z,11Z,14Z,17Z)-eicosatetraenoyl-CoA + cholesterol → cholesterol-ester-8,11,14,17-eico + CoA  (endoplasmic reticulum)
   Genes: soat1 or soat2

131. Steryl-Ester Acylhydrolase, EC 3.1.1.13
   cholesterol-ester-8,11,14,17-eico + H2O → cholesterol + H+ + omega-3-arachidonic acid  (endoplasmic reticulum)
   Genes: lipf or LOC109199077 or LOC109199076 or ENSONIG00000039449 or cel.2

132. Acyl Coenzyme A:Cholesterol O-Acyltransferase, EC 2.3.1.26
   (5Z,8Z,11Z,14Z,17Z)-eicosapentaenoyl-CoA + cholesterol → cholesterol-ester-5,8,11,14,17-eico + CoA  (endoplasmic reticulum)
   Genes: soat1 or soat2

133. Steryl-Ester Acylhydrolase, EC 3.1.1.13
   cholesterol-ester-5,8,11,14,17-eico + H2O → cholesterol + EPA + H+  (endoplasmic reticulum)
   Genes: lipf or LOC109199077 or LOC109199076 or ENSONIG00000039449 or cel.2

134. Acyl Coenzyme A:Cholesterol O-Acyltransferase, EC 2.3.1.26
   (7Z,10Z,13Z,16Z,19Z)-docosapentaenoyl-CoA + cholesterol → cholesterol-ester-7,10,13,16,19-docosa + CoA  (endoplasmic reticulum)
   Genes: soat1 or soat2

135. Steryl-Ester Acylhydrolase, EC 3.1.1.13
   cholesterol-ester-7,10,13,16,19-docosa + H2O → cholesterol + DPA + H+  (endoplasmic reticulum)
   Genes: lipf or LOC109199077 or LOC109199076 or ENSONIG00000039449 or cel.2

136. Acyl Coenzyme A:Cholesterol O-Acyltransferase, EC 2.3.1.26
   (9Z,12Z,15Z,18Z,21Z)-tetracosapentaenoyl-CoA + cholesterol → cholesterol-ester-9,12,15,18,21-tetra + CoA  (endoplasmic reticulum)
   Genes: soat1 or soat2

137. Steryl-Ester Acylhydrolase, EC 3.1.1.13
   cholesterol-ester-9,12,15,18,21-tetra + H2O → (9Z,12Z,15Z,18Z,21Z)-TPA + cholesterol + H+  (endoplasmic reticulum)
   Genes: lipf or LOC109199077 or LOC109199076 or ENSONIG00000039449 or cel.2

138. Acyl Coenzyme A:Cholesterol O-Acyltransferase, EC 2.3.1.26
   (6Z,9Z,12Z,15Z,18Z,21Z)-tetracosahexaenoyl-CoA + cholesterol → cholesterol-ester-6,9,12,15,18,21-tetra + CoA  (endoplasmic reticulum)
   Genes: soat1 or soat2

139. Steryl-Ester Acylhydrolase, EC 3.1.1.13
   cholesterol-ester-6,9,12,15,18,21-tetra + H2O → (6Z,9Z,12Z,15Z,18Z,21Z)-THA + cholesterol + H+  (endoplasmic reticulum)
   Genes: lipf or LOC109199077 or LOC109199076 or ENSONIG00000039449 or cel.2

140. Acyl Coenzyme A:Cholesterol O-Acyltransferase, EC 2.3.1.26
   (4Z,7Z,10Z,13Z,16Z,19Z)-docosahexaenoyl-CoA + cholesterol → cholesterol-ester-4,7,10,13,16,19-doco + CoA  (endoplasmic reticulum)
   Genes: soat1 or soat2

141. Steryl-Ester Acylhydrolase, EC 3.1.1.13
   cholesterol-ester-4,7,10,13,16,19-doco + H2O → cholesterol + DHA + H+  (endoplasmic reticulum)
   Genes: lipf or LOC109199077 or LOC109199076 or ENSONIG00000039449 or cel.2

142. Acyl Coenzyme A:Cholesterol O-Acyltransferase, EC 2.3.1.26
   (11Z,14Z,17Z)-eicosatrienoyl-CoA + cholesterol → cholesterol-ester-11,14,17-eico + CoA  (endoplasmic reticulum)
   Genes: soat1 or soat2

143. Steryl-Ester Acylhydrolase, EC 3.1.1.13
   cholesterol-ester-11,14,17-eico + H2O → (11Z,14Z,17Z)-eicosatrienoic acid + cholesterol + H+  (endoplasmic reticulum)
   Genes: lipf or LOC109199077 or LOC109199076 or ENSONIG00000039449 or cel.2

144. Acyl Coenzyme A:Cholesterol O-Acyltransferase, EC 2.3.1.26
   13,16,19-docosatrienoyl-CoA + cholesterol → cholesterol-ester-13,16,19-doco + CoA  (endoplasmic reticulum)
   Genes: soat1 or soat2

145. Steryl-Ester Acylhydrolase, EC 3.1.1.13
   cholesterol-ester-13,16,19-doco + H2O → 13,16,19-docosatrienoic acid + cholesterol + H+  (endoplasmic reticulum)
   Genes: lipf or LOC109199077 or LOC109199076 or ENSONIG00000039449 or cel.2

146. HMR_3671, EC 2.3.1.26
   10,13,16,19-docosatetraenoyl-CoA + cholesterol → cholesterol-ester-10,13,16,19-docosa + CoA  (endoplasmic reticulum)
   Genes: soat1 or soat2

147. HMR_3672, EC 2.3.1.26
   12,15,18,21-tetracosatetraenoyl-CoA + cholesterol → cholesterol-ester-12,15,18,21-tetracosa + CoA  (endoplasmic reticulum)
   Genes: soat1 or soat2

148. HMR_3731, EC 3.1.1.13
   cholesterol-ester-12,15,18,21-tetracosa + H2O → 12,15,18,21-tetracosatetraenoic acid + cholesterol + H+  (endoplasmic reticulum)
   Genes: lipf or LOC109199077 or LOC109199076 or ENSONIG00000039449 or cel.2

149. HMR_3673, EC 2.3.1.26
   cholesterol + linoleoyl-CoA → cholesterol-ester-lin + CoA  (endoplasmic reticulum)
   Genes: soat1 or soat2
   Evidence: PMID 2760547, 7822296, 9242919

150. HMR_3732, EC 3.1.1.13
   cholesterol-ester-lin + H2O → cholesterol + H+ + linoleate  (endoplasmic reticulum)
   Genes: lipf or LOC109199077 or LOC109199076 or ENSONIG00000039449 or cel.2
   Evidence: PMID 11230747, 8112342

151. HMR_3674, EC 2.3.1.26
   cholesterol + gamma-linolenoyl-CoA → cholesterol-ester-gamma-lin + CoA  (endoplasmic reticulum)
   Genes: soat1 or soat2
   Evidence: PMID 2760547, 7822296, 9242919

152. HMR_3733, EC 3.1.1.13
   cholesterol-ester-gamma-lin + H2O → cholesterol + gamma-linolenate + H+  (endoplasmic reticulum)
   Genes: lipf or LOC109199077 or LOC109199076 or ENSONIG00000039449 or cel.2
   Evidence: PMID 11230747, 8112342

153. Acyl Coenzyme A:Cholesterol O-Acyltransferase, EC 2.3.1.26
   cholesterol + dihomo-gamma-linolenoyl-CoA → cholesterol-ester-dihomo-gamma + CoA  (endoplasmic reticulum)
   Genes: soat1 or soat2

154. Steryl-Ester Acylhydrolase, EC 3.1.1.13
   cholesterol-ester-dihomo-gamma + H2O → cholesterol + dihomo-gamma-linolenate + H+  (endoplasmic reticulum)
   Genes: lipf or LOC109199077 or LOC109199076 or ENSONIG00000039449 or cel.2

155. HMR_3676, EC 2.3.1.26
   arachidonyl-CoA + cholesterol → cholesterol-ester-arach + CoA  (endoplasmic reticulum)
   Genes: soat1 or soat2
   Evidence: PMID 2760547, 7822296, 9242919

156. HMR_3735, EC 3.1.1.13
   cholesterol-ester-arach + H2O → arachidonate + cholesterol + H+  (endoplasmic reticulum)
   Genes: lipf or LOC109199077 or LOC109199076 or ENSONIG00000039449 or cel.2
   Evidence: PMID 11230747, 8112342

157. Acyl Coenzyme A:Cholesterol O-Acyltransferase, EC 2.3.1.26
   (7Z,10Z,13Z,16Z)-docosatetraenoyl-CoA + cholesterol → cholesterol-ester-7,10,13,16-docosa + CoA  (endoplasmic reticulum)
   Genes: soat1 or soat2

158. Steryl-Ester Acylhydrolase, EC 3.1.1.13
   cholesterol-ester-7,10,13,16-docosa + H2O → adrenic acid + cholesterol + H+  (endoplasmic reticulum)
   Genes: lipf or LOC109199077 or LOC109199076 or ENSONIG00000039449 or cel.2

159. Acyl Coenzyme A:Cholesterol O-Acyltransferase, EC 2.3.1.26
   (9Z,12Z,15Z,18Z)-tetracosatetraenoyl-CoA + cholesterol → cholesterol-ester-9,12,15,18-tetraco + CoA  (endoplasmic reticulum)
   Genes: soat1 or soat2

160. Steryl-Ester Acylhydrolase, EC 3.1.1.13
   cholesterol-ester-9,12,15,18-tetraco + H2O → (9Z,12Z,15Z,18Z)-TTA + cholesterol + H+  (endoplasmic reticulum)
   Genes: lipf or LOC109199077 or LOC109199076 or ENSONIG00000039449 or cel.2

161. Acyl Coenzyme A:Cholesterol O-Acyltransferase, EC 2.3.1.26
   (6Z,9Z,12Z,15Z,18Z)-tetracosapentaenoyl-CoA + cholesterol → cholesterol-ester-6,9,12,15,18-tetraco + CoA  (endoplasmic reticulum)
   Genes: soat1 or soat2

162. Steryl-Ester Acylhydrolase, EC 3.1.1.13
   cholesterol-ester-6,9,12,15,18-tetraco + H2O → (6Z,9Z,12Z,15Z,18Z)-TPA + cholesterol + H+  (endoplasmic reticulum)
   Genes: lipf or LOC109199077 or LOC109199076 or ENSONIG00000039449 or cel.2

163. Acyl Coenzyme A:Cholesterol O-Acyltransferase, EC 2.3.1.26
   (4Z,7Z,10Z,13Z,16Z)-docosapentaenoyl-CoA + cholesterol → cholesterol-ester-4,7,10,13,16-docosa + CoA  (endoplasmic reticulum)
   Genes: soat1 or soat2

164. Steryl-Ester Acylhydrolase, EC 3.1.1.13
   cholesterol-ester-4,7,10,13,16-docosa + H2O → (4Z,7Z,10Z,13Z,16Z)-DPA + cholesterol + H+  (endoplasmic reticulum)
   Genes: lipf or LOC109199077 or LOC109199076 or ENSONIG00000039449 or cel.2

165. Acyl Coenzyme A:Cholesterol O-Acyltransferase, EC 2.3.1.26
   (11Z,14Z)-eicosadienoyl-CoA + cholesterol → cholesterol-ester-11,14-eicosa + CoA  (endoplasmic reticulum)
   Genes: soat1 or soat2

166. Steryl-Ester Acylhydrolase, EC 3.1.1.13
   cholesterol-ester-11,14-eicosa + H2O → (11Z,14Z)-eicosadienoic acid + cholesterol + H+  (endoplasmic reticulum)
   Genes: lipf or LOC109199077 or LOC109199076 or ENSONIG00000039449 or cel.2

167. Acyl Coenzyme A:Cholesterol O-Acyltransferase, EC 2.3.1.26
   (13Z,16Z)-docosadienoyl-CoA + cholesterol → cholesterol-ester-13,16-docosa + CoA  (endoplasmic reticulum)
   Genes: soat1 or soat2

168. Steryl-Ester Acylhydrolase, EC 3.1.1.13
   cholesterol-ester-13,16-docosa + H2O → (13Z,16Z)-docosadienoic acid + cholesterol + H+  (endoplasmic reticulum)
   Genes: lipf or LOC109199077 or LOC109199076 or ENSONIG00000039449 or cel.2

169. HMR_3683, EC 2.3.1.26
   10,13,16-docosatrienoyl-CoA + cholesterol → cholesterol-ester-10,13,16-docosa + CoA  (endoplasmic reticulum)
   Genes: soat1 or soat2

170. HMR_3742, EC 3.1.1.13
   cholesterol-ester-10,13,16-docosa + H2O → 10,13,16-docosatriynoic acid + cholesterol + H+  (endoplasmic reticulum)
   Genes: lipf or LOC109199077 or LOC109199076 or ENSONIG00000039449 or cel.2

171. HMR_3539, EC 3.1.1.13
   cholesterol-ester-tridec + H2O → cholesterol + H+ + tridecylic acid  (lysosome)
   Genes: lipf or LOC109199077 or LOC109199076 or ENSONIG00000039449 or cel.2

172. HMR_3544, EC 3.1.1.13
   cholesterol-ester-penta + H2O → cholesterol + H+ + pentadecylic acid  (lysosome)
   Genes: lipf or LOC109199077 or LOC109199076 or ENSONIG00000039449 or cel.2

173. HMR_3545, EC 3.1.1.13
   cholesterol-ester-palm + H2O → cholesterol + H+ + palmitate  (lysosome)
   Genes: lipf or LOC109199077 or LOC109199076 or ENSONIG00000039449 or cel.2
   Evidence: PMID 11230747, 8112342

174. HMR_3547, EC 3.1.1.13
   cholesterol-ester-palmn + H2O → cholesterol + H+ + palmitolate  (lysosome)
   Genes: lipf or LOC109199077 or LOC109199076 or ENSONIG00000039449 or cel.2

175. HMR_3551, EC 3.1.1.13
   cholesterol-ester-stea + H2O → cholesterol + H+ + stearate  (lysosome)
   Genes: lipf or LOC109199077 or LOC109199076 or ENSONIG00000039449 or cel.2
   Evidence: PMID 11230747, 8112342

176. HMR_3552, EC 3.1.1.13
   cholesterol-ester-ol + H2O → cholesterol + H+ + oleate  (lysosome)
   Genes: lipf or LOC109199077 or LOC109199076 or ENSONIG00000039449 or cel.2
   Evidence: PMID 11230747, 8112342

177. HMR_3558, EC 3.1.1.13
   cholesterol-ester-nanode + H2O → cholesterol + H+ + nonadecylic acid  (lysosome)
   Genes: lipf or LOC109199077 or LOC109199076 or ENSONIG00000039449 or cel.2

178. HMR_3569, EC 3.1.1.13
   cholesterol-ester-trico + H2O → cholesterol + H+ + tricosanoic acid  (lysosome)
   Genes: lipf or LOC109199077 or LOC109199076 or ENSONIG00000039449 or cel.2

179. HMR_3570, EC 3.1.1.13
   cholesterol-ester-tetraco + H2O → cholesterol + H+ + lignocerate  (lysosome)
   Genes: lipf or LOC109199077 or LOC109199076 or ENSONIG00000039449 or cel.2